Riboflavin biosynthesis in Novosphingobium nitrogenifigens DSM 19370

Class: Cofactor biosynthesis. Proteins placed by automatic annotation (unreviewed entries).

Sub-pathway: 2-hydroxy-3-oxobutyl phosphate from D-ribulose 5-phosphate
Step 1 of 1: 3,4-dihydroxy-2-butanone-4-phosphate synthase (EC 4.1.99.12). Genes: ribB (Y88_0901, F1Z8Z9)
  D-ribulose 5-phosphate = (2S)-2-hydroxy-3-oxobutyl phosphate + formate + H(+) [RHEA:18457]

Sub-pathway: 5-amino-6-(D-ribitylamino)uracil from GTP
Step 1 of 4: GTP cyclohydrolase II (EC 3.5.4.25). Genes: ribA (Y88_2988, F1ZCD1)
  GTP + 4 H2O = 2,5-diamino-6-hydroxy-4-(5-phosphoribosylamino)-pyrimidine + formate + 2 phosphate + 3 H(+) [RHEA:23704]

Sub-pathway: riboflavin from 2-hydroxy-3-oxobutyl phosphate and 5-amino-6-(D-ribitylamino)uracil
Step 1 of 2: 6,7-dimethyl-8-ribityllumazine synthase (EC 2.5.1.78). Genes: ribH (Y88_0902, F1Z8Z8)
  (2S)-2-hydroxy-3-oxobutyl phosphate + 5-amino-6-(D-ribitylamino)uracil = 6,7-dimethyl-8-(1-D-ribityl)lumazine + phosphate + 2 H2O + H(+) [RHEA:26152]

Not placed at a step:
Other members. Genes: Y88_3204 (F1ZBP1)
